NAD biosynthesis in Saccharomonospora viridis DSM 43017

Genome GCF_000023865.1 (Actinomycetota); 7 of 9 orthologous groups present.

- NadB, Aspartate oxidase (COG0029; EC 1.4.3.16): SVIR_RS05290 (WP_015785455.1, 557 aa)
  L-aspartate + O2 = iminosuccinate + H2O2
- NadA, Quinolinate synthase (COG0379; EC 2.5.1.72): SVIR_RS05285 (WP_015785454.1, 335 aa)
  iminosuccinate + dihydroxyacetone phosphate = quinolinate + phosphate + 2 H2O + H(+)
- NadC, Nicotinate-nucleotide pyrophosphorylase (COG0157; EC 2.4.2.19): SVIR_RS05295 (WP_015785456.1, 290 aa)
  nicotinate beta-D-ribonucleotide + CO2 + diphosphate = quinolinate + 5-phospho-alpha-D-ribose 1-diphosphate + 2 H(+)
- PncB, Nicotinate phosphoribosyltransferase (COG1488; EC 6.3.4.21): SVIR_RS14280 (WP_015787214.1, 433 aa)
  5-phospho-alpha-D-ribose 1-diphosphate + nicotinate + ATP + H2O = nicotinate beta-D-ribonucleotide + ADP + phosphate + diphosphate
- NadD, Nicotinate mononucleotide adenylyltransferase (COG1057; EC 2.7.7.18): SVIR_RS06120 (WP_015785618.1, 198 aa)
  nicotinate beta-D-ribonucleotide + ATP + H(+) = deamido-NAD(+) + diphosphate
- NadE, NAD+ synthase (COG0171; EC 6.3.1.5): SVIR_RS03615 (WP_012796237.1, 577 aa)
  deamido-NAD(+) + NH4(+) + ATP = AMP + diphosphate + NAD(+) + H(+)
- PncC, Nicotinamide mononucleotide deamidase (COG1546; EC 3.5.1.42): SVIR_RS12270 (WP_015786821.1, 162 aa)
  beta-nicotinamide D-ribonucleotide + H2O = nicotinate beta-D-ribonucleotide + NH4(+)
Not found in this genome: NadR (COG1056), NadR3 (COG3172)
